Pathway: Porphyrin metabolism - Thermodesulfobium narugense
KEGG pathway tnr00860
Organism: Thermodesulfobium narugense (Prokaryotes > Bacteria > Thermodesulfobiota > Thermodesulfobium)
Projected from a reference pathway through KEGG orthologs, so not all of it need apply to this organism.
Only part of this genome's gene assignments is listed here.
Class: Metabolism > Metabolism of cofactors and vitamins

[Siroheme biosynthesis, glutamyl-tRNA => siroheme (module M00846, partly present)]
1) L-Glutamyl-tRNA(Glu) => (S)-4-Amino-5-oxopentanoate. L-Glutamyl-tRNA(Glu) + NADPH + H+ <=> (S)-4-Amino-5-oxopentanoate + tRNA(Glu) + NADP+ (R04109, EC 1.2.1.70). Catalysed by glutamyl-tRNA reductase: Thena_0973.
2) (S)-4-Amino-5-oxopentanoate => 5-Aminolevulinate. 5-Aminolevulinate <=> (S)-4-Amino-5-oxopentanoate (R02272, EC 5.4.3.8). Catalysed by glutamate-1-semialdehyde 2,1-aminomutase: Thena_1418.
3) 5-Aminolevulinate => Porphobilinogen. 2 5-Aminolevulinate <=> Porphobilinogen + 2 H2O (R00036, EC 4.2.1.24). Catalysed by porphobilinogen synthase: Thena_1215.
4) Porphobilinogen => Hydroxymethylbilane. 4 Porphobilinogen + H2O <=> Hydroxymethylbilane + 4 Ammonia (R00084, EC 2.5.1.61). Catalysed by hydroxymethylbilane synthase: Thena_0971.
5) Hydroxymethylbilane => Uroporphyrinogen III. Hydroxymethylbilane <=> Uroporphyrinogen III + H2O (R03165, EC 4.2.1.75). Catalysed by uroporphyrinogen III methyltransferase / synthase: Thena_1475.
6) Uroporphyrinogen III => Precorrin 2. 2 S-Adenosyl-L-methionine + Uroporphyrinogen III <=> 2 S-Adenosyl-L-homocysteine + Precorrin 2 (R03194, EC 2.1.1.107). Catalysed by uroporphyrinogen III methyltransferase / synthase: Thena_1475.
7) Precorrin 2 => Sirohydrochlorin. Precorrin 2 + NAD+ <=> Sirohydrochlorin + NADH + H+ (R03947, EC 1.3.1.76). Catalysed by precorrin-2 dehydrogenase: Thena_0974.
8) Sirohydrochlorin => Siroheme. Reaction R02864.

[Heme biosynthesis, archaea, siroheme => heme (module M00847, partly present)]
1) Siroheme => 12,18-Didecarboxysiroheme. Siroheme <=> 12,18-Didecarboxysiroheme + 2 CO2 (R12000, EC 4.1.1.111). Catalysed by siroheme decarboxylase: Thena_1417.
2) 12,18-Didecarboxysiroheme => Fe-coproporphyrin III. Reaction R12001.
3) Fe-coproporphyrin III => Heme. Fe-coproporphyrin III + 2 S-Adenosyl-L-methionine <=> Heme + 2 CO2 + 2 5'-Deoxyadenosine + 2 L-Methionine (R12002, EC 1.3.98.6). Catalysed by AdoMet-dependent heme synthase: Thena_1214.

[Further reactions]
Cobyrinate => Cob(II)yrinate a,c diamide. Cobyrinate + 2 L-Glutamine + 2 ATP + 2 H2O <=> Cob(II)yrinate a,c diamide + 2 L-Glutamate + 2 ADP + 2 Orthophosphate (R05815, EC 6.3.5.11). Catalysed by cobyrinic acid a,c-diamide synthase: Thena_0633.
Hydrogenobyrinate => Hydrogenobyrinate a,c diamide. Hydrogenobyrinate + 2 L-Glutamine + 2 ATP + 2 H2O <=> Hydrogenobyrinate a,c diamide + 2 Orthophosphate + 2 L-Glutamate + 2 ADP (R05224, EC 6.3.5.9). Catalysed by cobyrinic acid a,c-diamide synthase: Thena_0633.
Fe2+ => Fe3+. Oxygen + 4 Fe2+ + 4 H+ <=> 4 Fe3+ + 2 H2O (R00078, EC 1.16.3.1). Catalysed by bacterioferritin: Thena_1186.
